Organism: Physcomitrium patens
Source: MapMan bin assignment (PLAZA 5.0)

Genes assigned to this bin (2):
- LOC112280636 (allene oxide synthase CYP74A2)
- LOC112284722 (allene oxide synthase CYP74A2)

MapMan bin: Phytohormone action > jasmonic acid > biosynthesis > allene oxidase synthase (AOS)
Identifier: 11.7.1.3
Parent bin: Phytohormone action > jasmonic acid > biosynthesis
